UDP-alpha-D-glucuronate biosynthesis in Amycolatopsis saalfeldensis

Class: Nucleotide-sugar biosynthesis. Proteins placed by automatic annotation (unreviewed entries).

Sub-pathway: UDP-alpha-D-glucuronate from UDP-alpha-D-glucose
Step 1 of 1: UDP-glucose 6-dehydrogenase (EC 1.1.1.22). Genes: SAMN04489732_13214 (A0A1H8YP25)
  UDP-alpha-D-glucose + 2 NAD(+) + H2O = UDP-alpha-D-glucuronate + 2 NADH + 3 H(+) [RHEA:23596]
